Menaquinone biosynthesis in Thermohalobaculum xanthum

Class: Quinol/quinone metabolism. Proteins placed by automatic annotation (unreviewed entries).

Sub-pathway: menaquinol from 1,4-dihydroxy-2-naphthoate
Step 2 of 2: demethylmenaquinone methyltransferase (EC 2.1.1.163); 2-methoxy-6-polyprenyl-1,4-benzoquinol methylase (EC 2.1.1.201). Genes: ubiE (H0I76_12480, A0A8J7SDE0)
  a 2-demethylmenaquinol + S-adenosyl-L-methionine = a menaquinol + S-adenosyl-L-homocysteine + H(+) [RHEA:42640]
  a 2-methoxy-6-(all-trans-polyprenyl)benzene-1,4-diol + S-adenosyl-L-methionine = a 5-methoxy-2-methyl-3-(all-trans-polyprenyl)benzene-1,4-diol + S-adenosyl-L-homocysteine + H(+) [RHEA:28286]
